Riboflavin biosynthesis in Mucilaginibacter limnophilus

Class: Cofactor biosynthesis. Proteins placed by automatic annotation (unreviewed entries).

Sub-pathway: 2-hydroxy-3-oxobutyl phosphate from D-ribulose 5-phosphate
Step 1 of 1: 3,4-dihydroxy-2-butanone-4-phosphate synthase (EC 4.1.99.12); GTP cyclohydrolase II (EC 3.5.4.25). Genes: ribBA (EOD41_20175, A0A437MFT4)
  D-ribulose 5-phosphate = (2S)-2-hydroxy-3-oxobutyl phosphate + formate + H(+) [RHEA:18457]
  GTP + 4 H2O = 2,5-diamino-6-hydroxy-4-(5-phosphoribosylamino)-pyrimidine + formate + 2 phosphate + 3 H(+) [RHEA:23704]

Sub-pathway: 5-amino-6-(D-ribitylamino)uracil from GTP
Step 2 of 4: diaminohydroxyphosphoribosylaminopyrimidine deaminase (EC 3.5.4.26); 5-amino-6-(5-phosphoribosylamino)uracil reductase (EC 1.1.1.193). Genes: ribD (EOD41_09175, A0A3S2V804)
  2,5-diamino-6-hydroxy-4-(5-phosphoribosylamino)-pyrimidine + H2O + H(+) = 5-amino-6-(5-phospho-D-ribosylamino)uracil + NH4(+) [RHEA:21868]
  5-amino-6-(5-phospho-D-ribitylamino)uracil + NADP(+) = 5-amino-6-(5-phospho-D-ribosylamino)uracil + NADPH + H(+) [RHEA:17845]

Sub-pathway: riboflavin from 2-hydroxy-3-oxobutyl phosphate and 5-amino-6-(D-ribitylamino)uracil
Step 1 of 2: 6,7-dimethyl-8-ribityllumazine synthase (EC 2.5.1.78). Genes: ribH (EOD41_16370, A0A437ML34)
  (2S)-2-hydroxy-3-oxobutyl phosphate + 5-amino-6-(D-ribitylamino)uracil = 6,7-dimethyl-8-(1-D-ribityl)lumazine + phosphate + 2 H2O + H(+) [RHEA:26152]
